Glycerophospholipid metabolism in Photorhabdus namnaonensis

Class: Membrane lipid metabolism. Proteins placed by automatic annotation (unreviewed entries).

Member: glycerol-3-phosphate dehydrogenase [NAD(P)(+)] (EC 1.1.1.94); glycerol-3-phosphate dehydrogenase (NAD(+)) (EC 1.1.1.8). Genes: gpsA (Phpb_00328, A0A1B8YNI9)
  sn-glycerol 3-phosphate + NAD(+) = dihydroxyacetone phosphate + NADH + H(+) [RHEA:11092]
  sn-glycerol 3-phosphate + NADP(+) = dihydroxyacetone phosphate + NADPH + H(+) [RHEA:11096]
